Fmo3
Organism: Rattus norvegicus (translated from human by orthology)
Evidence: text mining, prediction, high-throughput screens or automatic expansion of pathway diagrams; not curated as such by hand
Identifier: A0A0G2JSI0

Text-mined or predicted regulation:
A6JDX4 induces transcription of Fmo3 [ExTRI; PMID 18555208]
A6JNM5 induces transcription of Fmo3 [ExTRI; PMID 22905112]
Hnf4a induces transcription of Fmo3 [ExTRI; PMID 18305374]
Tp53 (Cellular tumor antigen p53) induces transcription of Fmo3 [ExTRI; PMID 20570689]
Transcription factors without a cited paper, each regulates transcription of Fmo3: A0A8I5ZMQ8 [PAZAR, DoRothEA confidence D]